Organism: Danio rerio

Receptors in cell-cell communication lists:
- pdgfra (Platelet-derived growth factor receptor alpha): listed by CellChatDB, ConnectomeDB2025; PDGF signalling; secreted signaling; inferred from the human pair; PMID 15207812, 2544881
- pdgfrb: listed by CellChatDB, ConnectomeDB2025; PDGF signalling; secreted signaling; inferred from the human pair; PMID 15207812, 11903042
- lrp1ab: listed by ConnectomeDB2025; inferred from the human pair; PMID 11854294

Ligand: pdgfba